One subsystem of 1851514.13 (emmamglass/ProbioticsAndWomensHealth), a genome-scale metabolic model of Scandinavium goeteborgense: 20 reactions and 18 genes.
The model file names no subsystems; reactions are grouped by the subsystem or pathway that their identifiers have in BiGG, VMH, KEGG or MetaCyc, so a group may be only a fragment of its pathway.
Gene identifiers with a prefix, such as rlt:Rleg2_2113, appear to be sequence matches in KEGG and can belong to other species.

- Chloral hydrate + NADH + H+ <-> Trichloroethanol + H2O + NAD in the cytosol. Trichloroethanol:NAD+ oxidoreductase (EC 1.1.1.1), encoded by rlt:Rleg2_2113 or nic:DSQ20_07550 or hya:HY04AAS1_1631 or sgoe:A8O29_010765 or sgoe:A8O29_022150 or sgoe:A8O29_011730.
- 2,3-Epoxyaflatoxin B1 + GSH <-> Aflatoxin B1exo-8,9-epoxide-GSH in the cytosol. glutathione-S-transferase (EC 2.5.1.18), encoded by sgoe:A8O29_010565 or mamo:A6B35_04130 or rbd:ALSL_1589 or hoh:Hoch_1299 or sgoe:A8O29_007000 or non:NOS3756_01140 or sjp:SJA_C1-19860 or thk:CCZ27_17720 or rso:RSc0992 or sgoe:A8O29_015400 or rei:IE4771_CH02449 or sgoe:A8O29_020980.
- 2,2-Dichlorooxirane + GSH <-> 2-(S-Glutathionyl)acetyl chloride + H+ + Cl- in the cytosol. 1,1-Dichloroethylene-Epoxide:Glutathione S-(Chloroepoxyethyl)Transferase [2-(S-Glutathionyl)Acetyl-Chloride-Forming] (EC 2.5.1.18), encoded by sgoe:A8O29_010565 or mamo:A6B35_04130 or rbd:ALSL_1589 or hoh:Hoch_1299 or sgoe:A8O29_007000 or non:NOS3756_01140 or sjp:SJA_C1-19860 or thk:CCZ27_17720 or rso:RSc0992 or sgoe:A8O29_015400 or rei:IE4771_CH02449 or sgoe:A8O29_020980.
- TCE + GSH <-> DCVG + H+ + Cl- in the cytosol. Trichloroethene:Glutathione S-(1,2-Dichlorovinyl)Transferase (EC 2.5.1.18), encoded by sgoe:A8O29_010565 or mamo:A6B35_04130 or rbd:ALSL_1589 or hoh:Hoch_1299 or sgoe:A8O29_007000 or non:NOS3756_01140 or sjp:SJA_C1-19860 or thk:CCZ27_17720 or rso:RSc0992 or sgoe:A8O29_015400 or rei:IE4771_CH02449 or sgoe:A8O29_020980.
- GSH + 2-(S-Glutathionyl)acetyl chloride <-> 2-(S-Glutathionyl)acetyl glutathione + H+ + Cl- in the cytosol. 2-(S-Glutathionyl)Acetyl-Chloride:Glutathione 2-(S-Glutathionyl)Acetyltransferase (EC 2.5.1.18), encoded by sgoe:A8O29_010565 or mamo:A6B35_04130 or rbd:ALSL_1589 or hoh:Hoch_1299 or sgoe:A8O29_007000 or non:NOS3756_01140 or sjp:SJA_C1-19860 or thk:CCZ27_17720 or rso:RSc0992 or sgoe:A8O29_015400 or rei:IE4771_CH02449 or sgoe:A8O29_020980.
- Chloroacetyl chloride + GSH <-> S-(2-Chloroacetyl)glutathione + H+ + Cl- in the cytosol. Chloroacetyl-Chloride:Glutathione S-Chloroacetyltransferase (EC 2.5.1.18), encoded by sgoe:A8O29_010565 or mamo:A6B35_04130 or rbd:ALSL_1589 or hoh:Hoch_1299 or sgoe:A8O29_007000 or non:NOS3756_01140 or sjp:SJA_C1-19860 or thk:CCZ27_17720 or rso:RSc0992 or sgoe:A8O29_015400 or rei:IE4771_CH02449 or sgoe:A8O29_020980.
- 1-Nitronaphthalene-5,6-oxide + GSH <-> 1-Nitro-5-hydroxy-6-glutathionyl-5,6-dihydronaphthalene in the cytosol. 1-Nitro-5-Hydroxy-6-Glutathionyl-5,6-Dihydronaphthalene Glutathione-Lyase (Epoxide-Forming) (EC 2.5.1.18), encoded by sgoe:A8O29_010565 or mamo:A6B35_04130 or rbd:ALSL_1589 or hoh:Hoch_1299 or sgoe:A8O29_007000 or non:NOS3756_01140 or sjp:SJA_C1-19860 or thk:CCZ27_17720 or rso:RSc0992 or sgoe:A8O29_015400 or rei:IE4771_CH02449 or sgoe:A8O29_020980.
- 1-Nitronaphthalene-7,8-oxide + GSH <-> 1-Nitro-7-hydroxy-8-glutathionyl-7,8-dihydronaphthalene in the cytosol. 1-Nitro-7-Hydroxy-8-Glutathionyl-7,8-Dihydronaphthalene Glutathione-Lyase (Epoxide-Forming) (EC 2.5.1.18), encoded by sgoe:A8O29_010565 or mamo:A6B35_04130 or rbd:ALSL_1589 or hoh:Hoch_1299 or sgoe:A8O29_007000 or non:NOS3756_01140 or sjp:SJA_C1-19860 or thk:CCZ27_17720 or rso:RSc0992 or sgoe:A8O29_015400 or rei:IE4771_CH02449 or sgoe:A8O29_020980.
- Bromobenzene-2,3-oxide + GSH <-> 2,3-Dihydro-2-S-glutathionyl-3-hydroxy bromobenzene in the cytosol. 2,3-Dihydro-2-S-Glutathionyl-3-Hydroxy Bromobenzene Glutathione-Lyase (Epoxide-Forming) (EC 2.5.1.18), encoded by sgoe:A8O29_010565 or mamo:A6B35_04130 or rbd:ALSL_1589 or hoh:Hoch_1299 or sgoe:A8O29_007000 or non:NOS3756_01140 or sjp:SJA_C1-19860 or thk:CCZ27_17720 or rso:RSc0992 or sgoe:A8O29_015400 or rei:IE4771_CH02449 or sgoe:A8O29_020980.
- Benzo[a]pyrene-cis-7,8-dihydrodiol + GSH <-> 7,8-Dihydro-7-hydroxy-8-S-glutathionyl-benzo[a]pyrene + H2O in the cytosol. 7,8-dihydro-7-hydroxy-8-S-glutathionyl-benzo[a]pyrene hydrolase (EC 2.5.1.18), encoded by sgoe:A8O29_010565 or mamo:A6B35_04130 or rbd:ALSL_1589 or hoh:Hoch_1299 or sgoe:A8O29_007000 or non:NOS3756_01140 or sjp:SJA_C1-19860 or thk:CCZ27_17720 or rso:RSc0992 or sgoe:A8O29_015400 or rei:IE4771_CH02449 or sgoe:A8O29_020980.
- (1S,2R)-Naphthalene epoxide + GSH <-> (1S)-Hydroxy-(2S)-glutathionyl-1,2-dihydronaphthalene in the cytosol. (1S)-Hydroxy-(2S)-Glutathionyl-1,2-Dihydronaphthalene Glutathione-Lyase (Epoxide-Forming) (EC 2.5.1.18), encoded by sgoe:A8O29_010565 or mamo:A6B35_04130 or rbd:ALSL_1589 or hoh:Hoch_1299 or sgoe:A8O29_007000 or non:NOS3756_01140 or sjp:SJA_C1-19860 or thk:CCZ27_17720 or rso:RSc0992 or sgoe:A8O29_015400 or rei:IE4771_CH02449 or sgoe:A8O29_020980.
- 2,2-Dichloroacetaldehyde + GSH <-> S-(2,2-Dichloro-1-hydroxy)ethyl glutathione in the cytosol. S-(2,2-Dichloro-1-Hydroxy)Ethyl-Glutathione 2,2-Dichloroacetaldehyde-Lyase (Glutathione-Forming) (EC 2.5.1.18), encoded by sgoe:A8O29_010565 or mamo:A6B35_04130 or rbd:ALSL_1589 or hoh:Hoch_1299 or sgoe:A8O29_007000 or non:NOS3756_01140 or sjp:SJA_C1-19860 or thk:CCZ27_17720 or rso:RSc0992 or sgoe:A8O29_015400 or rei:IE4771_CH02449 or sgoe:A8O29_020980.
- Benzo[a]pyrene-4,5-oxide + GSH <-> 4,5-Dihydro-4-hydroxy-5-S-glutathionyl-benzo[a]pyrene in the cytosol. 4,5-Dihydro-4-Hydroxy-5-S-Glutathionyl-Benzo[A]Pyrene Glutathione-Lyase (Epoxide-Forming) (EC 2.5.1.18), encoded by sgoe:A8O29_010565 or mamo:A6B35_04130 or rbd:ALSL_1589 or hoh:Hoch_1299 or sgoe:A8O29_007000 or non:NOS3756_01140 or sjp:SJA_C1-19860 or thk:CCZ27_17720 or rso:RSc0992 or sgoe:A8O29_015400 or rei:IE4771_CH02449 or sgoe:A8O29_020980.
- 2-Bromoacetaldehyde + GSH <-> HBr + S-(Formylmethyl)glutathione + H+ in the cytosol. 2-Bromoacetaldehyde:Glutathione S-(Formylmethyl)Transferase (EC 2.5.1.18), encoded by sgoe:A8O29_010565 or mamo:A6B35_04130 or rbd:ALSL_1589 or hoh:Hoch_1299 or sgoe:A8O29_007000 or non:NOS3756_01140 or sjp:SJA_C1-19860 or thk:CCZ27_17720 or rso:RSc0992 or sgoe:A8O29_015400 or rei:IE4771_CH02449 or sgoe:A8O29_020980.
- 1,2-Dibromoethane + GSH <-> Glutathione episulfonium ion + H+ + 2 HBr in the cytosol. 1,2-Dibromoethane:Glutathione Ethylenetransferase (EC 2.5.1.18), encoded by sgoe:A8O29_010565 or mamo:A6B35_04130 or rbd:ALSL_1589 or hoh:Hoch_1299 or sgoe:A8O29_007000 or non:NOS3756_01140 or sjp:SJA_C1-19860 or thk:CCZ27_17720 or rso:RSc0992 or sgoe:A8O29_015400 or rei:IE4771_CH02449 or sgoe:A8O29_020980.
- GSH + (1S,2R)-Naphthalene epoxide <-> (1R)-Glutathionyl-(2R)-hydroxy-1,2-dihydronaphthalene in the cytosol. (1R)-Glutathionyl-(2R)-Hydroxy-1,2-Dihydronaphthalene Glutathione-Lyase (Epoxide-Forming) (EC 2.5.1.18), encoded by sgoe:A8O29_010565 or mamo:A6B35_04130 or rbd:ALSL_1589 or hoh:Hoch_1299 or sgoe:A8O29_007000 or non:NOS3756_01140 or sjp:SJA_C1-19860 or thk:CCZ27_17720 or rso:RSc0992 or sgoe:A8O29_015400 or rei:IE4771_CH02449 or sgoe:A8O29_020980.
- Bromobenzene-3,4-oxide + GSH <-> 3,4-Dihydro-3-hydroxy-4-S-glutathionyl bromobenzene in the cytosol. 3,4-Dihydro-3-Hydroxy-4-S-Glutathionyl Bromobenzene Glutathione-Lyase (Epoxide-Forming) (EC 2.5.1.18), encoded by sgoe:A8O29_010565 or mamo:A6B35_04130 or rbd:ALSL_1589 or hoh:Hoch_1299 or sgoe:A8O29_007000 or non:NOS3756_01140 or sjp:SJA_C1-19860 or thk:CCZ27_17720 or rso:RSc0992 or sgoe:A8O29_015400 or rei:IE4771_CH02449 or sgoe:A8O29_020980.
- GSH + 1-Nitronaphthalene-5,6-oxide <-> 1-Nitro-5-glutathionyl-6-hydroxy-5,6-dihydronaphthalene in the cytosol. 1-Nitro-5-Glutathionyl-6-Hydroxy-5,6-Dihydronaphthalene Glutathione-Lyase (Epoxide-Forming) (EC 2.5.1.18), encoded by sgoe:A8O29_010565 or mamo:A6B35_04130 or rbd:ALSL_1589 or hoh:Hoch_1299 or sgoe:A8O29_007000 or non:NOS3756_01140 or sjp:SJA_C1-19860 or thk:CCZ27_17720 or rso:RSc0992 or sgoe:A8O29_015400 or rei:IE4771_CH02449 or sgoe:A8O29_020980.
- (1R,2S)-Naphthalene epoxide + GSH <-> (1R)-Hydroxy-(2R)-glutathionyl-1,2-dihydronaphthalene in the cytosol. (1R)-Hydroxy-(2R)-Glutathionyl-1,2-Dihydronaphthalene Glutathione-Lyase (Epoxide-Forming) (EC 2.5.1.18), encoded by sgoe:A8O29_010565 or mamo:A6B35_04130 or rbd:ALSL_1589 or hoh:Hoch_1299 or sgoe:A8O29_007000 or non:NOS3756_01140 or sjp:SJA_C1-19860 or thk:CCZ27_17720 or rso:RSc0992 or sgoe:A8O29_015400 or rei:IE4771_CH02449 or sgoe:A8O29_020980.
- GSH + 1-Nitronaphthalene-7,8-oxide <-> 1-Nitro-7-glutathionyl-8-hydroxy-7,8-dihydronaphthalene in the cytosol. 1-Nitro-7-Glutathionyl-8-Hydroxy-7,8-Dihydronaphthalene Glutathione-Lyase (Epoxide-Forming) (EC 2.5.1.18), encoded by sgoe:A8O29_010565 or mamo:A6B35_04130 or rbd:ALSL_1589 or hoh:Hoch_1299 or sgoe:A8O29_007000 or non:NOS3756_01140 or sjp:SJA_C1-19860 or thk:CCZ27_17720 or rso:RSc0992 or sgoe:A8O29_015400 or rei:IE4771_CH02449 or sgoe:A8O29_020980.

Subsystem: Metabolism of xenobiotics by cytochrome P450